Phagosome - Natator depressus (flatback sea turtle)
KEGG pathway nds04145
Organism: Natator depressus (flatback sea turtle) (Eukaryotes > Animals > Reptiles > Testudines)
Genes are placed on KEGG's reference pathway by orthology. The organism may not use every step.
Only part of this genome's gene assignments is listed here.
Class: Cellular Processes > Transport and catabolism

Interactions and regulation (reference wiring, genes placed by orthology):
Key: -> activation, -| inhibition, => induced expression, =| repressed expression, --- binding, -+- dissociation, ..> indirect effect, -/- lost interaction, ... state change.
the complex of EEA1 + RAB5A/RAB5B/RAB5C --- PIK3C3
the complex of DYNC1H1 group (DYNC1H1, DYNC2H1, DYNC1I1, DYNC1I2, 141989498 [DYNC1H]) + RAB7A/RAB7B + RILP --- the complex of 141987536 [TUBA]/141995692 [TUBA] + TUBB4A group (TUBB4A, TUBB6, TUBB3, TUBB1, TUBB, TUBB4B, 141982653 [TUBB], 141982657 [TUBB])
141987536 [TUBA]/141995692 [TUBA] --- TUBB4A group

Genes:
PIK3C3 (141987187): phosphatidylinositol 3-kinase [K00914; EC 2.7.1.137]
PIKFYVE (141996170): 1-phosphatidylinositol-3-phosphate 5-kinase [K00921; EC 2.7.1.150]
PIK3CD (141974319): phosphatidylinositol-4,5-bisphosphate 3-kinase catalytic subunit alpha/beta/delta [K00922; EC 2.7.1.153]
141978838: phosphatidylinositol-4,5-bisphosphate 3-kinase catalytic subunit alpha/beta/delta [K00922; EC 2.7.1.153]
PIK3CA (141993830): phosphatidylinositol-4,5-bisphosphate 3-kinase catalytic subunit alpha/beta/delta [K00922; EC 2.7.1.153]
PIK3CB (141994023): phosphatidylinositol-4,5-bisphosphate 3-kinase catalytic subunit alpha/beta/delta [K00922; EC 2.7.1.153]
141993773: intestinal-type alkaline phosphatase-like [K01077; EC 3.1.3.1]
CTSB (141984397): cathepsin B [K01363; EC 3.4.22.1]
141977741: cathepsin L [K01365; EC 3.4.22.15]
CTSL (141987637): cathepsin L [K01365; EC 3.4.22.15]
141977027: cathepsin K [K01371; EC 3.4.22.38]
CTSK (141977171): cathepsin K [K01371; EC 3.4.22.38]
NAPSA (141976447): cathepsin D [K01379; EC 3.4.23.5]
CTSD (141988829): cathepsin D [K01379; EC 3.4.23.5]
DNM3 (141992166): dynamin 1/3 [K01528; EC 3.6.5.5]
DNM1 (141999872): dynamin 1/3 [K01528; EC 3.6.5.5]
ATP6V1H (141981419): V-type H+-transporting ATPase subunit H [K02144]
141977268: V-type H+-transporting ATPase subunit A [K02145; EC 7.1.2.2]
ATP6V1A (142000652): V-type H+-transporting ATPase subunit A [K02145; EC 7.1.2.2]
ATP6V0D2 (141981335): V-type H+-transporting ATPase subunit d [K02146]
ATP6V0D1 (141996440): V-type H+-transporting ATPase subunit d [K02146]
ATP6V1B2 (141978114): V-type H+-transporting ATPase subunit B [K02147]
ATP6V1B1 (141986028): V-type H+-transporting ATPase subunit B [K02147]
ATP6V1C1 (141982173): V-type H+-transporting ATPase subunit C [K02148]
ATP6V1C2 (141984588): V-type H+-transporting ATPase subunit C [K02148]
ATP6V1D (141989133): V-type H+-transporting ATPase subunit D [K02149]
ATP6V1E1 (141977302): V-type H+-transporting ATPase subunit E [K02150]
ATP6V1F (141987599): V-type H+-transporting ATPase subunit F [K02151]
ATP6V1G3 (141992291): V-type H+-transporting ATPase subunit G [K02152]
ATP6V1G2 (141998203): V-type H+-transporting ATPase subunit G [K02152]
ATP6V1G1 (142000097): V-type H+-transporting ATPase subunit G [K02152]
ATP6V0E2 (141991263): V-type H+-transporting ATPase subunit e [K02153]
ATP6V0E1 (141992024): V-type H+-transporting ATPase subunit e [K02153]
ATP6V0A4 (141978309): V-type H+-transporting ATPase subunit a [K02154]
ATP6V0A1 (141978407): V-type H+-transporting ATPase subunit a [K02154]
TCIRG1 (141988652): V-type H+-transporting ATPase subunit a [K02154]
141999540: V-type H+-transporting ATPase subunit a [K02154]
ATP6V0C (141995031): V-type H+-transporting ATPase 16kDa proteolipid subunit [K02155]
PIK3R2 (141977940): phosphoinositide-3-kinase regulatory subunit alpha/beta/delta [K02649]
PIK3R1 (141987374): phosphoinositide-3-kinase regulatory subunit alpha/beta/delta [K02649]
PIK3R3 (141992573): phosphoinositide-3-kinase regulatory subunit alpha/beta/delta [K02649]
ATP6V0B (141993000): V-type H+-transporting ATPase 21kDa proteolipid subunit [K03661]
ATP6AP1 (141976911): V-type H+-transporting ATPase S1 subunit [K03662]
141980761: V-type H+-transporting ATPase S1 subunit [K03662]
141975034: complement C3-like [K03990]
CD14 (141992799): monocyte differentiation antigen CD14 [K04391]
RAC1 (141994853): Ras-related C3 botulinum toxin substrate 1 [K04392]
DCTN1 (141986923): dynactin 1 [K04648]
CFTR (141987051): cystic fibrosis transmembrane conductance regulator [K05031; EC 5.6.1.6]
141986715: toll-like receptor 1 [K05398]
141998117: ATP-binding cassette, subfamily B (MDR/TAP), member 3 [K05654; EC 7.4.2.14]
ITGB1 (141983257): integrin beta 1 [K05719]
SYK (141987608): spleen tyrosine kinase [K05855; EC 2.7.10.2]
CD36 (141987346): CD36 antigen [K06259]
ITGB2 (141995662): integrin beta 2 [K06464]
ITGA2 (141987314): integrin alpha 2 [K06481]
ITGA5 (141974937): integrin alpha 5 [K06484]
ITGAV (141996052): integrin alpha V [K06487]
ITGB3 (141978402): integrin beta 3 [K06493]
CD63 (141974868): CD63 antigen [K06497]
141995541: CD63 antigen [K06497]
CD68 (141978736): lysosomal-associated membrane protein 1/2 [K06528]
LAMP2 (141993173): lysosomal-associated membrane protein 1/2 [K06528]
LAMP1 (141994029): lysosomal-associated membrane protein 1/2 [K06528]
MSR1 (141986961): macrophage scavenger receptor 1 [K06558]
141981924: macrophage mannose receptor 1-like [K06560]
141975168: C-type lectin domain family 4 member L/M [K06563]
ITGB5 (141995779): integrin beta 5 [K06588]
SEC61G (141982848): protein transport protein SEC61 subunit gamma and related proteins [K07342]
141987536: tubulin alpha chain-like [K07374]
141995692: tubulin alpha-4A chain [K07374]
TUBB4A (141975366): tubulin beta [K07375]
TUBB6 (141982503): tubulin beta [K07375]
141982653: tubulin beta [K07375]
141982657: tubulin beta [K07375]
TUBB3 (141996819): tubulin beta [K07375]
TUBB1 (141997398): tubulin beta [K07375]
TUBB (141998385): tubulin beta [K07375]
TUBB4B (142000062): tubulin beta [K07375]
RAC2 (141985833): Ras-related C3 botulinum toxin substrate 2 [K07860]
RAB27A (141994530): Ras-related protein Rab-27A [K07885]
RAB27B (141987224): Ras-related protein Rab-27B [K07886]
RAB5A (141983020): Ras-related protein Rab-5A [K07887]
RAB5B (141975387): Ras-related protein Rab-5B [K07888]
RAB5C (141978541): Ras-related protein Rab-5C [K07889]
RAB7A (141990463): Ras-related protein Rab-7A [K07897; EC 3.6.5.2]
RAB7B (141975482): Ras-related protein Rab-7B [K07898]
CYBA (141996908): cytochrome b-245, alpha polypeptide [K08009]
NCF2 (141992252): neutrophil cytosolic factor 2 [K08010]
NCF4 (141985751): neutrophil cytosolic factor 4 [K08012]
CANX (141991912): calnexin isoform X1 [K08054]
CALR (141975195): calreticulin [K08057]
CALR3 (141978001): calreticulin [K08057]
PIK3R4 (141982965): phosphoinositide-3-kinase, regulatory subunit 4 [K08333; EC 2.7.11.1]
BECN1 (141978526): beclin [K08334]
ATG12 (141987557): ubiquitin-like protein ATG12 [K08336]
ATG7 (141990677): ubiquitin-like modifier-activating enzyme ATG7 [K08337]
ATG5 (141984796): autophagy-related protein 5 [K08339]
GABARAPL1 (141974831): GABA(A) receptor-associated protein [K08341]
GABARAP (141978853): GABA(A) receptor-associated protein [K08341]
GABARAPL2 (141996745): GABA(A) receptor-associated protein [K08341]
ATG4D (141975008): cysteine protease ATG4 [K08342; EC 3.4.22.-]
ATG4C (141992471): cysteine protease ATG4 [K08342; EC 3.4.22.-]
ATG4A (141993151): cysteine protease ATG4 [K08342; EC 3.4.22.-]
ATG4B (141994123): cysteine protease ATG4 [K08342; EC 3.4.22.-]
ATG3 (141999941): ubiquitin-like-conjugating enzyme ATG3 [K08343]
STX7 (141984913): syntaxin 7 [K08488]
STX18 (141986776): syntaxin 18 [K08492]
SNAP23 (141989212): synaptosomal-associated protein 23 [K08508]
VAMP7 (141994155): vesicle-associated membrane protein 7 [K08515]
SEC22B (141992820): vesicle transport protein SEC22 [K08517]
SEC61B (141982786): protein transport protein SEC61 subunit beta [K09481]
141991291: pulmonary surfactant-associated protein A [K10067]
SFTPA1 (141991602): pulmonary surfactant-associated protein A [K10067]
141999699: ficolin-2-like [K10104]
TLR4 (141999759): toll-like receptor 4 [K10160]
DYNC1H1 (141989497): dynein cytoplasmic 1 heavy chain [K10413]
141989498: dynein cytoplasmic 1 heavy chain [K10413]
DYNC2H1 (141990228): dynein cytoplasmic 2 heavy chain [K10414]
DYNC1I1 (141983134): dynein cytoplasmic 1 intermediate chain [K10415]
DYNC1I2 (141995970): dynein cytoplasmic 1 intermediate chain [K10415]
DYNC2LI1 (141985339): dynein cytoplasmic 2 light intermediate chain [K10417]
DYNLL1 (141999297): dynein light chain LC8-type [K10418]
DYNLL2 (142000309): dynein light chain LC8-type [K10418]
DYNLRB2 (141996630): dynein light chain roadblock-type [K10419]
DYNLRB1 (141997400): dynein light chain roadblock-type [K10419]
DYNLT1 (141985017): dynein light chain Tctex-type 1/3 [K10420]
DYNLT3 (141996577): dynein light chain Tctex-type 1/3 [K10420]
DCTN2 (141975006): dynactin 2 [K10424]
DCTN3 (141987160): dynactin 3 [K10425]
141988034: dynactin 3 [K10425]
DCTN4 (141991887): dynactin 4 [K10426]
DCTN5 (141994695): dynactin 5 [K10427]
DCTN6 (141985727): dynactin 6 [K10428]
141975026: microtubule-associated protein 1 light chain [K10435]
MAP1LC3C (141984117): microtubule-associated protein 1 light chain [K10435]
141991492: microtubule-associated protein 1 light chain [K10435]
MAP1LC3B (141996663): microtubule-associated protein 1 light chain [K10435]
MAP1LC3A (141997396): microtubule-associated protein 1 light chain [K10435]
SEC61A2 (141980900): protein transport protein SEC61 subunit alpha [K10956]
SEC61A1 (141990458): protein transport protein SEC61 subunit alpha [K10956]
ANPEP (141995451): aminopeptidase N [K11140; EC 3.4.11.2]
HGS (141998247): hepatocyte growth factor-regulated tyrosine kinase substrate [K12182]
EEA1 (141980574): early endosome antigen 1 [K12478]
NOS1 (141999472): nitric-oxide synthase, brain [K13240; EC 1.14.13.39]
STX4 (141988490): syntaxin 4 [K13502]
141994024: vesicle-associated membrane protein 2 [K13504]
STX12 (141974540): syntaxin 12/13 [K13813]
CORO1A (141988423): coronin-1A [K13882]
RILP (142000504): Rab-interacting lysosomal protein [K13883]
MARCO (141995552): macrophage receptor with collagenous structure [K13884]
SCARB1 (141999162): scavenger receptor class B, member 1 [K13885]
141978265: centractin [K16575]
ACTR1A (141991214): centractin [K16575]
ACTR10 (141989586): actin-related protein 10 [K16576]
THBS1 (141989278): thrombospondin 1 [K16857]
ATG16L1 (141994057): autophagy-related protein 16-1 [K17890]
RUBCN (141993758): run domain Beclin-1 interacting and cysteine-rich containing protein [K19330]
RABGEF1 (142000519): Rab5 GDP/GTP exchange factor [K20131]
OSBPL1A (141982426): oxysterol-binding protein-related protein 1/2 [K20174]
OSBPL2 (141997338): oxysterol-binding protein-related protein 1/2 [K20174]
HMBS (141975911): vacuolar protein sorting-associated protein 11 [K20179]
VPS11 (141976125): vacuolar protein sorting-associated protein 11 [K20179]
VPS16 (141986924): vacuolar protein sorting-associated protein 16 [K20180]
VPS18 (141989243): vacuolar protein sorting-associated protein 18 [K20181]
VPS33A (141999627): vacuolar protein sorting-associated protein 33A [K20182]
VPS39 (141989218): Vam6/Vps39-like protein vacuolar protein sorting-associated protein 39 [K20183]
VPS41 (141982864): vacuolar protein sorting-associated protein 41 [K20184]
141976203: vacuolar fusion protein MON1 [K20195]
MON1A (141991539): vacuolar fusion protein MON1 [K20195]
ATG16L2 (141988676): autophagy-related protein 16-2 [K20868]
UVRAG (141989003): UV radiation resistance-associated gene protein [K21249]
CYBB (141983277): NADPH oxidase 2 [K21421; EC 1.-.-.-]
HVCN1 (141999215): voltage-gated hydrogen channel 1 [K22644]
DNM2 (141975129): dynamin 2 [K23484; EC 3.6.5.5]
141992723: T-cell immunoglobulin and mucin domain-containing protein 4 [K26936]
CCZ1 (141994386): vacuolar fusion protein CCZ1, animal type [K27045]
GAPVD1 (142000021): GTPase-activating protein and VPS9 domain-containing protein 1 [K27566]
